Organism: Teichococcus aestuarii. Proteins placed by automatic annotation (unreviewed entries).

Sub-pathway: pyridoxal 5'-phosphate from pyridoxine 5'-phosphate
Step 1 of 1: pyridoxal 5'-phosphate synthase (EC 1.4.3.5). Genes: pdxH (CR165_04035, A0A2U1V813)
  pyridoxine 5'-phosphate + O2 = pyridoxal 5'-phosphate + H2O2 [RHEA:15149]
  pyridoxamine 5'-phosphate + O2 + H2O = pyridoxal 5'-phosphate + H2O2 + NH4(+) [RHEA:15817]

Pathway: pyridoxal 5'-phosphate salvage (cofactor metabolism) in Teichococcus aestuarii.
